# Chemical carcinogenesis - DNA adducts - Peromyscus leucopus (white-footed mouse)
KEGG pathway pleu05204
Organism: Peromyscus leucopus (white-footed mouse) (Eukaryotes > Animals > Mammals > Rodents)
Derived from the reference map by orthology, which does not show that the pathway is active here.
Class: Human Diseases > Cancer: overview

It has been estimated that exposure to environmental chemical carcinogens may contribute significantly to the causation of a sizable fraction, perhaps a majority, of human cancers. Human carcinogens act through a variety of genotoxic and non-genotoxic mechanisms. Genotoxic carcinogens can attack biological macromolecules such as DNA and RNA either directly or indirectly through metabolism, resulting in the formation of adducts with these macromolecules. If DNA adducts escape cellular repair mechanisms and persist, they may lead to miscoding, resulting in permanent mutations. Mutations cause an undefined number of cell changes, translated into aberrant protein expression and in changes in cell cycle control.

Genes:
114683578: cytochrome P450 family 1 subfamily B1 [K07410; EC 1.14.14.1]
114684379: cytochrome P450 family 3 subfamily A [K07424; EC 1.14.14.1]
114684384: cytochrome P450 family 3 subfamily A [K07424; EC 1.14.14.1]
114684395: cytochrome P450 family 3 subfamily A [K07424; EC 1.14.14.1]
114685030: cytochrome P450 family 3 subfamily A [K07424; EC 1.14.14.1]
114685037: cytochrome P450 family 3 subfamily A [K07424; EC 1.14.14.1]
114685237: bile-salt sulfotransferase [K11822; EC 2.8.2.14]
114685239: bile-salt sulfotransferase [K11822; EC 2.8.2.14]
114685241: bile-salt sulfotransferase [K11822; EC 2.8.2.14]
114685242: bile-salt sulfotransferase [K11822; EC 2.8.2.14]
114685243: bile-salt sulfotransferase [K11822; EC 2.8.2.14]
114685244: bile-salt sulfotransferase [K11822; EC 2.8.2.14]
114685245: bile-salt sulfotransferase [K11822; EC 2.8.2.14]
114686406: microsomal epoxide hydrolase [K01253; EC 3.3.2.9]
114686535: glutathione S-transferase Mu 1-like [K00799; EC 2.5.1.18]
114686667: aryl sulfotransferase [K01014; EC 2.8.2.1]
114686675: aryl sulfotransferase [K01014; EC 2.8.2.1]
114686793: glutathione S-transferase A2-like isoform X1 [K00799; EC 2.5.1.18]
114686794: glutathione S-transferase A2-like [K00799; EC 2.5.1.18]
114686795: glutathione S-transferase alpha-1-like [K00799; EC 2.5.1.18]
114686796: glutathione S-transferase A2-like [K00799; EC 2.5.1.18]
114686797: glutathione S-transferase A2-like [K00799; EC 2.5.1.18]
114686798: glutathione S-transferase A2 [K00799; EC 2.5.1.18]
114687068: bile-salt sulfotransferase [K11822; EC 2.8.2.14]
114687069: bile-salt sulfotransferase [K11822; EC 2.8.2.14]
114687072: bile-salt sulfotransferase [K11822; EC 2.8.2.14]
114687273: cytochrome P450 family 3 subfamily A [K07424; EC 1.14.14.1]
114687275: cytochrome P450 family 3 subfamily A [K07424; EC 1.14.14.1]
114687277: cytochrome P450 family 2 subfamily C [K07413; EC 1.14.14.1]
114687280: cytochrome P450 family 2 subfamily C [K07413; EC 1.14.14.1]
114687323: bile-salt sulfotransferase [K11822; EC 2.8.2.14]
114687325: bile-salt sulfotransferase [K11822; EC 2.8.2.14]
114687326: cytochrome P450 family 3 subfamily A [K07424; EC 1.14.14.1]
114687328: cytochrome P450 family 3 subfamily A [K07424; EC 1.14.14.1]
114687331: bile-salt sulfotransferase [K11822; EC 2.8.2.14]
114687332: bile-salt sulfotransferase [K11822; EC 2.8.2.14]
114687333: bile-salt sulfotransferase [K11822; EC 2.8.2.14]
114687403: cytochrome P450 family 3 subfamily A [K07424; EC 1.14.14.1]
114687726: cytochrome P450 family 3 subfamily A [K07424; EC 1.14.14.1]
114687986: glutathione S-transferase alpha-4-like [K00799; EC 2.5.1.18]
114688299: cytochrome P450 family 3 subfamily A [K07424; EC 1.14.14.1]
114688300: cytochrome P450 family 3 subfamily A [K07424; EC 1.14.14.1]
114688384: bile-salt sulfotransferase [K11822; EC 2.8.2.14]
114688385: bile-salt sulfotransferase [K11822; EC 2.8.2.14]
114689098: carbonyl reductase 1 [K00079; EC 1.1.1.184, 1.1.1.189, 1.1.1.197]
114689169: cytochrome P450 family 3 subfamily A [K07424; EC 1.14.14.1]
114689336: cytochrome P450 family 3 subfamily A [K07424; EC 1.14.14.1]
114689432: cytochrome P450 family 2 subfamily C18 [K17720; EC 1.14.14.1]
114689652: glucuronosyltransferase [K00699; EC 2.4.1.17]
114689669: glucuronosyltransferase [K00699; EC 2.4.1.17]
114689681: glucuronosyltransferase [K00699; EC 2.4.1.17]
Mgst3 (114689912): microsomal glutathione S-transferase 3 [K00799; EC 2.5.1.18]
114690337: cytochrome P450 family 1 subfamily A1 [K07408; EC 1.14.14.1]
114690345: cytochrome P450 family 1 subfamily A2 [K07409; EC 1.14.14.1]
114692337: glutathione S-transferase A6 [K00799; EC 2.5.1.18]
114692338: glutathione S-transferase alpha-3 [K00799; EC 2.5.1.18]
114692339: glutathione S-transferase alpha-5 [K00799; EC 2.5.1.18]
114692342: glutathione S-transferase-like [K00799; EC 2.5.1.18]
114692343: glutathione S-transferase alpha-3-like isoform X1 [K00799; EC 2.5.1.18]
114693387: cytochrome P450 family 2 subfamily E1 [K07415; EC 1.14.14.-]
114694764: glutathione S-transferase P [K23790; EC 2.5.1.18]
114694770: glutathione S-transferase P-like isoform X1 [K23790; EC 2.5.1.18]
Mgst1 (114695037): microsomal glutathione S-transferase 1 [K00799; EC 2.5.1.18]
Mgst2 (114695881): microsomal glutathione S-transferase 2 [K00799; EC 2.5.1.18]
114696494: glutathione S-transferase theta-3 [K00799; EC 2.5.1.18]
114696495: glutathione S-transferase theta-1 isoform X1 [K00799; EC 2.5.1.18]
114696497: glutathione S-transferase theta-4 [K00799; EC 2.5.1.18]
114696498: glutathione S-transferase theta-2 [K00799; EC 2.5.1.18]
114696706: glutathione S-transferase omega-2 [K00799; EC 2.5.1.18]
114696723: glutathione S-transferase omega-1-like [K00799; EC 2.5.1.18]
Ptgs2 (114696775): prostaglandin G/H synthase 2 [K11987; EC 1.14.99.1]
114697845: glucuronosyltransferase [K00699; EC 2.4.1.17]
114697846: glucuronosyltransferase [K00699; EC 2.4.1.17]
114697847: glucuronosyltransferase [K00699; EC 2.4.1.17]
114697897: glucuronosyltransferase [K00699; EC 2.4.1.17]
Gstk1 (114698018): glutathione S-transferase kappa 1 [K13299; EC 2.5.1.18]
114699990: glutathione S-transferase Mu 7 isoform X2 [K00799; EC 2.5.1.18]
114699991: glutathione S-transferase Mu 1 [K00799; EC 2.5.1.18]
114699992: glutathione S-transferase Mu 2 [K00799; EC 2.5.1.18]
114699993: glutathione S-transferase Mu 6 [K00799; EC 2.5.1.18]
114699994: glutathione S-transferase Mu 1-like [K00799; EC 2.5.1.18]
114699995: glutathione S-transferase Mu 2-like isoform X1 [K00799; EC 2.5.1.18]
114699996: glutathione S-transferase Mu 1 [K00799; EC 2.5.1.18]
114699997: glutathione S-transferase Mu 3 [K00799; EC 2.5.1.18]
Gstm3 (114699999): glutathione S-transferase Mu 3 [K00799; EC 2.5.1.18]
114700346: carbonyl reductase 1 [K00079; EC 1.1.1.184, 1.1.1.189, 1.1.1.197]
Hpgds (114700915): hematopoietic prostaglandin D synthase isoform X1 [K04097; EC 5.3.99.2, 2.5.1.18]
Hsd11b1 (114702396): corticosteroid 11-beta-dehydrogenase isozyme 1 [K15680; EC 1.1.1.146]
114702468: cytochrome P450 family 2 subfamily C [K07413; EC 1.14.14.1]
114702470: cytochrome P450 family 2 subfamily C [K07413; EC 1.14.14.1]
114703125: arylamine N-acetyltransferase [K00622; EC 2.3.1.5]
114703126: arylamine N-acetyltransferase [K00622; EC 2.3.1.5]
114703138: arylamine N-acetyltransferase [K00622; EC 2.3.1.5]
114703904: bile-salt sulfotransferase [K11822; EC 2.8.2.14]
114703946: bile-salt sulfotransferase [K11822; EC 2.8.2.14]
114703954: bile-salt sulfotransferase [K11822; EC 2.8.2.14]
114703956: bile-salt sulfotransferase [K11822; EC 2.8.2.14]
114703959: bile-salt sulfotransferase [K11822; EC 2.8.2.14]
114704327: aryl sulfotransferase [K01014; EC 2.8.2.1]
114706456: cytochrome P450 family 2 subfamily C [K07413; EC 1.14.14.1]
114706863: cytochrome P450 family 2 subfamily C [K07413; EC 1.14.14.1]
114706876: cytochrome P450 family 2 subfamily C [K07413; EC 1.14.14.1]
114706883: cytochrome P450 family 2 subfamily C [K07413; EC 1.14.14.1]
114706891: cytochrome P450 family 2 subfamily C [K07413; EC 1.14.14.1]
114706892: cytochrome P450 family 2 subfamily C [K07413; EC 1.14.14.1]
114707468: glucuronosyltransferase [K00699; EC 2.4.1.17]
114707555: glucuronosyltransferase [K00699; EC 2.4.1.17]
114707680: glucuronosyltransferase [K00699; EC 2.4.1.17]
114707815: glucuronosyltransferase [K00699; EC 2.4.1.17]
114707886: glucuronosyltransferase [K00699; EC 2.4.1.17]
114707957: glucuronosyltransferase [K00699; EC 2.4.1.17]
114708159: glucuronosyltransferase [K00699; EC 2.4.1.17]
114708219: glucuronosyltransferase [K00699; EC 2.4.1.17]
114708309: glucuronosyltransferase [K00699; EC 2.4.1.17]
119087101: cytochrome P450 family 3 subfamily A [K07424; EC 1.14.14.1]
119088843: carbonyl reductase 1 [K00079; EC 1.1.1.184, 1.1.1.189, 1.1.1.197]

Compounds on the reference map, across all species:
Hydrogen peroxide; Naphthalene-1,2-diol; N-Acetoxy-4-aminobiphenyl; N-Hydroxy-4-aminobiphenyl; Chromium; Ethylene; Ethylene oxide; 1,2-Dichloroethane; Chloroacetaldehyde; Vinyl chloride; Aflatoxin B1; Melphalan; Benzo[a]pyrene; Thiotepa; 4-Aminobiphenyl; 9-Hydroxybenzo[a]pyrene; N-Nitrosodimethylamine; 1,2-Naphthoquinone; Benzo[a]pyrene-9,10-oxide; Benzo[a]pyrene-7,8-oxide; Benzo[a]pyrene-4,5-oxide; Benzo[a]pyrene-7,8-dihydrodiol; Benzo[a]pyrene-7,8-dihydrodiol-9,10-oxide; 9-Hydroxybenzo[a]pyrene-4,5-oxide; 4,5-Dihydro-4-hydroxy-5-S-glutathionyl-benzo[a]pyrene; 7,8-Dihydro-7-hydroxy-8-S-glutathionyl-benzo[a]pyrene; Glutathione episulfonium ion; 2-Amino-1-methyl-6-phenylimidazo[4,5-b]pyridine; 4-(N-Nitrosomethylamino)-1-(3-pyridyl)-1-butanone; Hydroxyl radical; Sulfur mustard; 2-Amino-3-methylimidazo[4,5-f]quinoline; MeIQx; 7,12-Dimethylbenz[a]anthracene; 1a,11b-Dihydro-4,9-dimethylbenz[a]anthra[3,4-b]oxirene; trans-3,4-Dihydro-3,4-dihydroxy-7,12-dimethylbenz[a]anthracene; Sudan I; (1aalpha,2beta,3alpha,11calpha)-1a,2,3,11c-Tetrahydro-6,11-dimethylbenzo[6,7]phenanthro[3,4-b]oxirene-2,3-diol; 7-Hydroxymethyl-12-methylbenz[a]anthracene; 7-Hydroxymethyl-12-methylbenz[a]anthracene sulfate; 4-[(Hydroxymethyl)nitrosoamino]-1-(3-pyridinyl)-1-butanone; 4-(Nitrosoamino)-1-(3-pyridinyl)-1-butanone; 4-Hydroxy-1-(3-pyridinyl)-1-butanone; 4-Hydroxy-4-(methylnitrosoamino)-1-(3-pyridinyl)-1-butanone; 4-Oxo-1-(3-pyridyl)-1-butanone; N-Nitrosomethanamine; 3-Succinoylpyridine; 4-(Methylnitrosamino)-1-(3-pyridyl)-1-butanol; 1-(Methylnitrosoamino)-4-(3-pyridinyl)-1,4-butanediol; 5-(3-Pyridyl)-2-hydroxytetrahydrofuran; gamma-Hydroxy-3-pyridinebutanoate; alpha-[3-[(Hydroxymethyl)nitrosoamino]propyl]-3-pyridinemethanol; alpha-[3-(Nitrosoamino)propyl]-3-pyridinemethanol; 1-(3-Pyridinyl)-1,4-butanediol; Aflatoxin B1-exo-8,9-epoxide; 4-(Methylnitrosamino)-1-(1-oxido-3-pyridinyl)-1-butanone; 4-(Methylnitrosamino)-1-(3-pyridyl-N-oxide)-1-butanol; 4-(Methylnitrosamino)-1-(3-pyridyl)-1-butanol glucuronide; NNAL-N-glucuronide; 1-Phenylazo-2,6-dihydroxynaphthalene; 1-(4-Hydroxyphenylazo)-2-naphthol; 1-(4-Hydroxyphenylazo)-naphthalene-2,6-diol; 1-(3,4-Dihydroxyphenylazo)-2-naphthol; Benzenediazonium; 4-Acetylaminobiphenyl; 2-Hydroxyamino-1-methyl-6-phenylimidazo[4,5-b]pyridine; 2-Acetoxyamino-1-methyl-6-phenylimidazo[4,5-b]pyridine; N-Sulfonyloxy-PhIP; N-Hydroxy-IQ; N-Acetoxy-IQ; N-Hydroxy-MeIQx; N-Acetoxy-MeIQx; alpha-Hydroxy-NDMA; Methyldiazonium ion; Chloroethylene oxide; S-(2-Chloroethyl)glutathione; 1,2-Dichloroethanol; Methyldiazohydroxide

Related pathways:
Metabolism of xenobiotics by cytochrome P450; Colorectal cancer; Renal cell carcinoma; Prostate cancer; Bladder cancer; Acute myeloid leukemia; Small cell lung cancer; Non-small cell lung cancer; Breast cancer; Hepatocellular carcinoma; Gastric cancer
